Histidine metabolism in Lactobacillus uvarum DSM 19971
Subsystem of EMBL GEMs Lactobacillus uvarum DSM 19971, a genome-scale metabolic model of Lactobacillus uvarum DSM 19971. It holds 14 reactions and 16 genes.
The model file names no subsystems; reactions are grouped by the subsystem or pathway that their identifiers have in BiGG, VMH, KEGG or MetaCyc, so a group may be only a fragment of its pathway.

1. Allantoate amidinohydrolase  reversible, EC 3.5.3.4
   Allantoate + H2O <-> (-)-Ureidoglycolate + Urea  (cytosol)
   Genes: WP_057737623.1

2. 1-(5-phosphoribosyl)-5-[(5-phosphoribosylamino)methylideneamino)imidazole-4-carboxamide isomerase, EC 5.3.1.16
   1-(5-Phosphoribosyl)-5-[(5-phosphoribosylamino)methylideneamino]imidazole-4-carboxamide <-> 5-[(5-phospho-1-deoxyribulos-1-ylamino)methylideneamino]-1-(5-phosphoribosyl)imidazole-4-carboxamide  (cytosol)
   Genes: WP_057737296.1

3. Imidazole-glycerol-3-phosphate synthase, EC 4.1.3.-
   L-Glutamine + 5-[(5-phospho-1-deoxyribulos-1-ylamino)methylideneamino]-1-(5-phosphoribosyl)imidazole-4-carboxamide -> 5-Amino-1-(5-Phospho-D-ribosyl)imidazole-4-carboxamide + D-erythro-1-(Imidazol-4-yl)glycerol 3-phosphate + L-Glutamate + H+  (cytosol)
   Genes: WP_057737294.1 and WP_057737298.1

4. Imidazoleglycerol-phosphate dehydratase, EC 4.2.1.19
   D-erythro-1-(Imidazol-4-yl)glycerol 3-phosphate -> H2O + 3-(Imidazol-4-yl)-2-oxopropyl phosphate  (cytosol)
   Genes: WP_057737292.1

5. Histidinol-phosphate transaminase, EC 2.6.1.9
   L-Glutamate + 3-(Imidazol-4-yl)-2-oxopropyl phosphate -> 2-Oxoglutarate + L-Histidinol phosphate  (cytosol)
   Genes: WP_057738465.1

6. Histidinol-phosphatase, EC 3.1.3.15
   H2O + L-Histidinol phosphate -> L-Histidinol + Phosphate  (cytosol)
   Genes: WP_057737284.1

7. Histidinol dehydrogenase, EC 1.1.1.23
   H2O + L-Histidinol + 2 Nicotinamide adenine dinucleotide -> 3 H+ + L-Histidine + 2 Nicotinamide adenine dinucleotide - reduced  (cytosol)
   Genes: WP_057737290.1

8. Histidase r, EC 4.3.1.3
   L-Histidine -> Ammonium + Urocanate  (cytosol)
   Genes: WP_083489127.1

9. Urocanase, EC 4.2.1.49
   H2O + Urocanate -> 4-Imidazolone-5-propanoate  (cytosol)
   Genes: WP_057738373.1

10. Imidazolonepropionase, EC 3.5.2.7
   H2O + 4-Imidazolone-5-propanoate -> H+ + N-Formimidoyl-L-glutamate  (cytosol)
   Genes: WP_057738371.1

11. Formimidoylglutamase, EC 3.5.3.8
   H+ + H2O + N-Formimidoyl-L-glutamate -> L-Glutamate + Formamide  (cytosol)

12. Phosphoribosylpyrophosphate synthetase, EC 2.7.6.1
   ATP + Alpha-D-Ribose 5-phosphate <-> AMP + H+ + 5-Phospho-alpha-D-ribose 1-diphosphate  (cytosol)
   Genes: WP_057736473.1 or WP_057736695.1

13. ATP phosphoribosyltransferase, EC 2.4.2.17
   ATP + 5-Phospho-alpha-D-ribose 1-diphosphate -> Diphosphate + 1-(5-Phosphoribosyl)-ATP  (cytosol)
   Genes: WP_057737288.1

14. Phosphoribosyl-ATP pyrophosphatase, EC 3.6.1.31
   H2O + 1-(5-Phosphoribosyl)-ATP -> H+ + Diphosphate + 1-(5-Phosphoribosyl)-AMP  (cytosol)
   Genes: WP_057737300.1 or WP_057737302.1

Genes: WP_057737623.1, WP_057737288.1, WP_083489127.1, WP_057737290.1, WP_057737284.1, WP_057738465.1, WP_057737294.1, WP_057737298.1, WP_057737292.1, WP_057738371.1, WP_057737300.1, WP_057737302.1, WP_057737296.1, WP_057736473.1, WP_057736695.1, WP_057738373.1